Organism: Physcomitrium patens
Source: MapMan bin assignment (PLAZA 5.0)

Genes assigned to this bin (1):
- LOC112274104 (uncharacterized LOC112274104)

MapMan bin: RNA processing > pre-mRNA splicing > spliceosome-associated non-snRNP MOS4-associated complex (MAC) > associated components > component MAC7
Identifier: 16.2.5.2.3
Parent bin: RNA processing > pre-mRNA splicing > spliceosome-associated non-snRNP MOS4-associated complex (MAC) > associated components
